A KEGG organism pathway
Organism: Desulfurivibrio alkaliphilus (Prokaryotes > Bacteria > Thermodesulfobacteriota > Desulfurivibrio)
Derived from the reference map by orthology, which does not show that the pathway is active here.

[Reactions]
  1D-myo-Inositol 3-phosphate => myo-Inositol. 1D-myo-Inositol 3-phosphate + H2O <=> myo-Inositol + Orthophosphate (R01187, EC 3.1.3.25). Catalysed by myo-inositol-1(or 4)-monophosphatase: DaAHT2_0139.
  Inositol 1-phosphate => myo-Inositol. Inositol 1-phosphate + H2O <=> myo-Inositol + Orthophosphate (R01185, EC 3.1.3.25). Catalysed by myo-inositol-1(or 4)-monophosphatase: DaAHT2_0139.
  Glycerone phosphate => D-Glyceraldehyde 3-phosphate. D-Glyceraldehyde 3-phosphate <=> Glycerone phosphate (R01015, EC 5.3.1.1). Catalysed by triosephosphate isomerase (TIM): DaAHT2_0037.
  myo-Inositol 4-phosphate => myo-Inositol. myo-Inositol 4-phosphate + H2O <=> myo-Inositol + Orthophosphate (R01186, EC 3.1.3.25). Catalysed by myo-inositol-1(or 4)-monophosphatase: DaAHT2_0139.

Name of this pathway: Inositol phosphate metabolism - Desulfurivibrio alkaliphilus
KEGG pathway dak00562
Class: Metabolism > Carbohydrate metabolism
